Glycosylphosphatidylinositol(GPI)-anchor biosynthesis in Toxoplasma gondii ME49
Subsystem of Path2Models BMID000000140399, a genome-scale metabolic model of Toxoplasma gondii ME49. It holds 5 reactions and 6 genes.
The model assigns no subsystems; reactions are grouped by the KEGG pathway of their KEGG reaction, so a group may be only a fragment of its pathway. Arrows are two-way because the pipeline did not curate directions.

reaction | equation | compartment | EC | gene rule | PMID
R05916_c | UDP + MNXM9315 <=> UDP-N-acetyl-alpha-D-glucosamine(2-) + a 1-phosphatidyl-1D-myo-inositol | intracellular | 2.4.1.198 | TGME49_299040 [TGME49_099040] or TGME49_241860 [TGME49_041860] | -
MNXR16366_i | H2O + MNXM9315 <=> acetate + MNXM7902 | intracellular | 3.5.1.89 | TGME49_258110 [TGME49_058110] | -
R05918_c | CoA + MNXM9282 <=> MNXM7902 + palmitoyl-CoA | intracellular | 2.3.-.- | TGME49_214920 [TGME49_014920] | -
R05919_c | Dolichyl phosphate + MNXM9293 <=> Dolichyl phosphate D-mannose + MNXM9282 | intracellular | - | TGME49_310100 [TGME49_110100] | -
R05922_c | Dolichyl phosphate D-mannose + MNXM9301 <=> MNXM7903 + Dolichyl phosphate | intracellular | 2.4.1.- | TGME49_121670 | -

Genes: TGME49_299040, TGME49_241860, TGME49_310100, TGME49_258110, TGME49_121670, TGME49_214920